Fructose and mannose metabolism in Bacteroides fragilis str 3397 T10
Subsystem of AGORA2 Bacteroides fragilis str 3397 T10, a genome-scale metabolic model of Bacteroides fragilis str 3397 T10, version 2.01. It holds 18 reactions and 37 genes.

reaction | equation | compartment | EC | gene rule | PMID
FBA2: D-Fructose 1-Phosphate D-Glyceraldehyde-3-Phosphate-Lyase | D-Fructose 1-phosphate ⇌ Dihydroxyacetone phosphate + D-Glyceraldehyde | cytosol | 4.1.2.13 | Bacteroides_fragilis_str_3397_T10.RAST.CDS.6810 | -
FCLPA: L-fuculose 1-phosphate aldolase | L-Fuculose 1-phosphate ⇌ Dihydroxyacetone phosphate + (S)-lactaldehyde | cytosol | 4.1.2.17 | Bacteroides_fragilis_str_3397_T10.RAST.CDS.2732 or Bacteroides_fragilis_str_3397_T10.RAST.CDS.4059 | -
RMPA: Rhamnulose-1-phosphate aldolase | L-Rhamnulose 1-phosphate ⇌ Dihydroxyacetone phosphate + (S)-lactaldehyde | cytosol | 4.1.2.19 | Bacteroides_fragilis_str_3397_T10.RAST.CDS.1514 | -
FCI: L-fucose isomerase | L-fucose ⇌ L-fuculose | cytosol | 5.3.1.25 | Bacteroides_fragilis_str_3397_T10.RAST.CDS.1784 or Bacteroides_fragilis_str_3397_T10.RAST.CDS.4057 | -
FCLK: L-fuculokinase | ATP + L-fuculose → ADP + L-Fuculose 1-phosphate + H+ | cytosol | 2.7.1.51 | Bacteroides_fragilis_str_3397_T10.RAST.CDS.2731 or Bacteroides_fragilis_str_3397_T10.RAST.CDS.4060 | -
HEX4: Hexokinase (D-Mannose:ATP) | ATP + D-Mannose → ADP + H+ + D-Mannose 6-phosphate | cytosol | 2.7.1.1, 2.7.1.7 | - | -
MAN6PI: Mannose-6-Phosphate Isomerase | D-Mannose 6-phosphate ⇌ D-Fructose 6-phosphate | cytosol | 5.3.1.8 | Bacteroides_fragilis_str_3397_T10.RAST.CDS.5402 or Bacteroides_fragilis_str_3397_T10.RAST.CDS.1455 | -
PMANM: Phosphomannomutase | D-Mannose 1-phosphate ⇌ D-Mannose 6-phosphate | cytosol | 5.4.2.8 | Bacteroides_fragilis_str_3397_T10.RAST.CDS.1456 or Bacteroides_fragilis_str_3397_T10.RAST.CDS.7383 | -
MAN1PT2: Mannose-1-Phosphate Guanylyltransferase (GDP) | GDP + H+ + D-Mannose 1-phosphate → GDP-alpha-D-mannose(2-) + phosphate | cytosol | 2.7.7.22 | Bacteroides_fragilis_str_3397_T10.RAST.CDS.3473 or Bacteroides_fragilis_str_3397_T10.RAST.CDS.6436 or Bacteroides_fragilis_str_3397_T10.RAST.CDS.2718 | -
GMAND: GDP-D-Mannose Dehydratase | GDP-alpha-D-mannose(2-) → GDP-4-dehydro-6-deoxy-alpha-D-mannose(2-) + H2O | cytosol | 4.2.1.47 | Bacteroides_fragilis_str_3397_T10.RAST.CDS.1597 or Bacteroides_fragilis_str_3397_T10.RAST.CDS.507 | -
GFUCS: GDP-L-Fucose Synthase | GDP-4-dehydro-6-deoxy-alpha-D-mannose(2-) + H+ + NADPH → GDP-L-fucose(2-) + NADP+ | cytosol | 1.1.1.271 | Bacteroides_fragilis_str_3397_T10.RAST.CDS.506 or Bacteroides_fragilis_str_3397_T10.RAST.CDS.827 | -
MANA4: Alpha-galactosidase (EC 3.2.1.22) | H2O + mannotriose (beta-1,4) ⇌ D-Galactose + Melibiose | cytosol | 3.2.1.22 | Bacteroides_fragilis_str_3397_T10.RAST.CDS.2527 or Bacteroides_fragilis_str_3397_T10.RAST.CDS.4088 or Bacteroides_fragilis_str_3397_T10.RAST.CDS.5244 or Bacteroides_fragilis_str_3397_T10.RAST.CDS.4376 or Bacteroides_fragilis_str_3397_T10.RAST.CDS.577 or Bacteroides_fragilis_str_3397_T10.RAST.CDS.2824 or Bacteroides_fragilis_str_3397_T10.RAST.CDS.4075 or Bacteroides_fragilis_str_3397_T10.RAST.CDS.1057 | -
MANAD_D: D-mannitol dehydrogenase | D-Mannitol + NAD+ ⇌ D-Fructose + H+ + NADH | cytosol | 1.1.1.67, 1.1.1.11 | Bacteroides_fragilis_str_3397_T10.RAST.CDS.1249 | -
HEX7: Hexokinase (D-Fructose:ATP) | ATP + D-Fructose → ADP + D-Fructose 6-phosphate + H+ | cytosol | 2.7.1.1, 2.7.1.4 | Bacteroides_fragilis_str_3397_T10.RAST.CDS.2941 or Bacteroides_fragilis_str_3397_T10.RAST.CDS.1472 or Bacteroides_fragilis_str_3397_T10.RAST.CDS.2833 or Bacteroides_fragilis_str_3397_T10.RAST.CDS.3972 | -
XYLI2: xylose isomerase | D-glucose ⇌ D-Fructose | cytosol | 5.3.1.5 | Bacteroides_fragilis_str_3397_T10.RAST.CDS.3591 or Bacteroides_fragilis_str_3397_T10.RAST.CDS.5943 | -
RMI: L-rhamnose isomerase | L-Rhamnose ⇌ L-Rhamnulose | cytosol | 5.3.1.14 | Bacteroides_fragilis_str_3397_T10.RAST.CDS.856 | -
RMK: rhamnulokinase | ATP + L-Rhamnulose → ADP + H+ + L-Rhamnulose 1-phosphate | cytosol | 2.7.1.5 | Bacteroides_fragilis_str_3397_T10.RAST.CDS.155 | -
SBTD_D2: D-Sorbitol Dehydrogenase (D-Fructose Producing) | NAD+ + D-glucitol → D-Fructose + H+ + NADH | cytosol | 1.1.1.14, 1.1.1.15 | Bacteroides_fragilis_str_3397_T10.RAST.CDS.2522 | -

Genes: Bacteroides_fragilis_str_3397_T10.RAST.CDS.6810, Bacteroides_fragilis_str_3397_T10.RAST.CDS.1784, Bacteroides_fragilis_str_3397_T10.RAST.CDS.4057, Bacteroides_fragilis_str_3397_T10.RAST.CDS.2731, Bacteroides_fragilis_str_3397_T10.RAST.CDS.4060, Bacteroides_fragilis_str_3397_T10.RAST.CDS.2732, Bacteroides_fragilis_str_3397_T10.RAST.CDS.4059, Bacteroides_fragilis_str_3397_T10.RAST.CDS.506, Bacteroides_fragilis_str_3397_T10.RAST.CDS.827, Bacteroides_fragilis_str_3397_T10.RAST.CDS.1597, Bacteroides_fragilis_str_3397_T10.RAST.CDS.507, Bacteroides_fragilis_str_3397_T10.RAST.CDS.2941, Bacteroides_fragilis_str_3397_T10.RAST.CDS.1472, Bacteroides_fragilis_str_3397_T10.RAST.CDS.2833, Bacteroides_fragilis_str_3397_T10.RAST.CDS.3972, Bacteroides_fragilis_str_3397_T10.RAST.CDS.3473, Bacteroides_fragilis_str_3397_T10.RAST.CDS.6436, Bacteroides_fragilis_str_3397_T10.RAST.CDS.2718, Bacteroides_fragilis_str_3397_T10.RAST.CDS.5402, Bacteroides_fragilis_str_3397_T10.RAST.CDS.1455, Bacteroides_fragilis_str_3397_T10.RAST.CDS.2527, Bacteroides_fragilis_str_3397_T10.RAST.CDS.4088, Bacteroides_fragilis_str_3397_T10.RAST.CDS.5244, Bacteroides_fragilis_str_3397_T10.RAST.CDS.4376, Bacteroides_fragilis_str_3397_T10.RAST.CDS.577, Bacteroides_fragilis_str_3397_T10.RAST.CDS.2824, Bacteroides_fragilis_str_3397_T10.RAST.CDS.4075, Bacteroides_fragilis_str_3397_T10.RAST.CDS.1057, Bacteroides_fragilis_str_3397_T10.RAST.CDS.1249, Bacteroides_fragilis_str_3397_T10.RAST.CDS.1456, Bacteroides_fragilis_str_3397_T10.RAST.CDS.7383, Bacteroides_fragilis_str_3397_T10.RAST.CDS.856, Bacteroides_fragilis_str_3397_T10.RAST.CDS.155, Bacteroides_fragilis_str_3397_T10.RAST.CDS.1514, Bacteroides_fragilis_str_3397_T10.RAST.CDS.2522, Bacteroides_fragilis_str_3397_T10.RAST.CDS.3591, Bacteroides_fragilis_str_3397_T10.RAST.CDS.5943